Lipid metabolism > fatty acid biosynthesis > citrate shuttle > MPC pyruvate carrier complex > component MPC2
Lupinus albus, MapMan bin assignment (PLAZA 5.0)

Identifier: 5.1.1.5.2
Parent bin: Lipid metabolism > fatty acid biosynthesis > citrate shuttle > MPC pyruvate carrier complex

Genes assigned to this bin (2):
- Lalb_Chr15g0087941
- Lalb_Chr20g0119171
